Carbohydrate-active enzymes of one genome, by CAZy family (locus or protein name [GenBank protein]).
Glycoside Hydrolases (GH) in 26 proteins; GlycosylTransferases (GT) in 17 proteins; Carbohydrate Esterases (CE) in 3 proteins; Carbohydrate-Binding Modules (CBM) in 8 proteins

GH2 (1): P7079_02805 [WFM83924.1]
GH3 (1): P7079_04935 [WFM82756.1]
GH5 (1): P7079_06150 [WFM82977.1]
GH13 (8): P7079_06080 [WFM82963.1]; P7079_06405 [WFM83025.1]; P7079_06365 [WFM84226.1]; P7079_06370 (TreS) [WFM83018.1]; P7079_06415 [WFM83027.1]; P7079_02390 [WFM83848.1]; P7079_06025 (PulA) [WFM84225.1]; P7079_04605 (TreY) [WFM82692.1]
GH13+CBM48+GH13 (1): P7079_00410 (PulA) [WFM83478.1]
GH20 (1): P7079_06170 [WFM82981.1]
GH20+CBM32 (1): P7079_02800 [WFM83923.1]
GH33 (2): P7079_06120 [WFM82971.1]; P7079_07520 [WFM83231.1]
GH36 (1): P7079_03315 [WFM84016.1]
GH38 (1): P7079_06145 [WFM82976.1]
GH77 (1): P7079_05815 (MalQ) [WFM82919.1]
GH85 (1): P7079_00135 [WFM83423.1]
GT2 (6): P7079_01850 [WFM83751.1]; P7079_08035 [WFM83326.1]; P7079_04235 [WFM82627.1]; P7079_03540 [WFM84059.1]; P7079_03505 [WFM84052.1]; P7079_03530 [WFM84057.1]
GT4 (5): P7079_03010 [WFM83960.1]; P7079_03900 (GlgA) [WFM84127.1]; P7079_03480 [WFM84048.1]; P7079_03485 [WFM84049.1]; P7079_04505 [WFM82680.1]
GT28 (1): P7079_05185 [WFM82802.1]
GT35 (1): P7079_06315 (fragment) [WFM83008.1]
GT39 (1): P7079_01290 [WFM83643.1]
GT51 (2): P7079_00710 [WFM83536.1]; P7079_08355 [WFM83384.1]
GT119 (1): P7079_00105 [WFM83418.1]
CE4 (1): P7079_02795 [WFM83922.1]
CE9 (1): P7079_06570 [WFM83055.1]
CE14 (1): P7079_01470 (McA) [WFM83677.1]
CBM48+GH13 (5): P7079_04600 (GlgX) [WFM82691.1]; P7079_04610 (TreZ) [WFM82693.1]; P7079_06380 (GlgB) [WFM83020.1]; P7079_06020 (PulA) [WFM82952.1]; P7079_06290 (GlgX) [WFM83003.1]
CBM50+CBM50+GH23 (1): P7079_04750 [WFM82720.1]

Together, these records describe Arcanobacterium canis DSM 25104.